UDP-alpha-D-xylose biosynthesis in Hordeum vulgare

Class: Nucleotide-sugar biosynthesis. Proteins placed by automatic annotation (unreviewed entries).

Sub-pathway: UDP-alpha-D-xylose from UDP-alpha-D-glucuronate
Step 1 of 1: UDP-glucuronate decarboxylase (EC 4.1.1.35). Genes: UXS1 (Q6B6M0)
  UDP-alpha-D-glucuronate + H(+) = UDP-alpha-D-xylose + CO2 [RHEA:23916]

Not placed at a step:
Other members. Genes: UXS3 (Q6B6L8), UXS2 (Q6B6L9), UXS4 (Q6B6M1)
